Organism: Nesterenkonia alkaliphila. Proteins placed by automatic annotation (unreviewed entries).

Sub-pathway: FAD from FMN
Step 1 of 1: FAD synthase (EC 2.7.7.2); riboflavin kinase (EC 2.7.1.26). Genes: GNZ21_08495 (A0A7K1UIS4)
  FMN + ATP + H(+) = FAD + diphosphate [RHEA:17237]
  riboflavin + ATP = FMN + ADP + H(+) [RHEA:14357]

Pathway: FAD biosynthesis (cofactor biosynthesis) in Nesterenkonia alkaliphila.
